Organism: Zea mays
Source: MapMan bin assignment (PLAZA 5.0)

Cofactor (1):
- LOC100281977 (uncharacterized LOC100281977)

Cofactor (1):
- LOC100193227 (uncharacterized LOC100193227)

Cofactor (1):
LOC103627298

Cofactor (1):
- LOC100273796 (Tubulin-folding cofactor D)

Cofactor (1):
LOC100273974

MapMan bin: Cytoskeleton organisation > actin and tubulin folding > post-CCT Tubulin folding pathway > TFC tubulin folding cofactors
Identifier: 20.3.3.1
Parent bin: Cytoskeleton organisation > actin and tubulin folding > post-CCT Tubulin folding pathway
Child terms with annotated genes: Cytoskeleton organisation > actin and tubulin folding > post-CCT Tubulin folding pathway > TFC tubulin folding cofactors > cofactor (TFC-A) (1); Cytoskeleton organisation > actin and tubulin folding > post-CCT Tubulin folding pathway > TFC tubulin folding cofactors > cofactor (TFC-B) (1); Cytoskeleton organisation > actin and tubulin folding > post-CCT Tubulin folding pathway > TFC tubulin folding cofactors > cofactor (TFC-C) (1); Cytoskeleton organisation > actin and tubulin folding > post-CCT Tubulin folding pathway > TFC tubulin folding cofactors > cofactor (TFC-D) (1); Cytoskeleton organisation > actin and tubulin folding > post-CCT Tubulin folding pathway > TFC tubulin folding cofactors > cofactor (TFC-E) (1)
